Organism: Sodalis glossinidius str. 'morsitans'. Proteins placed by automatic annotation (unreviewed entries).

Other members. Genes: SG0177 (Q2NWM3)

Pathway: D-tagatose 6-phosphate degradation (carbohydrate metabolism) in Sodalis glossinidius str. 'morsitans'.
